TRNA-queuosine biosynthesis in Morganella morganii subsp. morganii KT

Class: tRNA modification. Proteins placed by automatic annotation (unreviewed entries).

Member: preQ1 synthase (EC 1.7.1.13). Genes: queF (MU9_924, M1RI09)
  7-aminomethyl-7-carbaguanine + 2 NADP(+) = 7-cyano-7-carbaguanine + 2 NADPH + 3 H(+) [RHEA:13409]
Member: tRNA-guanosine(34) preQ1 transglycosylase (EC 2.4.2.29). Genes: tgt (MU9_3270, M1SD06)
  7-aminomethyl-7-carbaguanine + guanosine(34) in tRNA = 7-aminomethyl-7-carbaguanosine(34) in tRNA + guanine [RHEA:24104]
Member: S-adenosylmethionine:tRNA ribosyltransferase-isomerase (EC 2.4.99.17). Genes: queA (MU9_3271, J7TE93)
  7-aminomethyl-7-carbaguanosine(34) in tRNA + S-adenosyl-L-methionine = epoxyqueuosine(34) in tRNA + adenine + L-methionine + 2 H(+) [RHEA:32155]
Member: epoxyqueuosine reductase (EC 1.17.99.6). Genes: queG (MU9_220, J7UAY3)
  epoxyqueuosine(34) in tRNA + AH2 = queuosine(34) in tRNA + A + H2O [RHEA:32159]
